Fatty acid biosynthesis in Actinopolyspora biskrensis

Class: Lipid metabolism. Proteins placed by automatic annotation (unreviewed entries).

Member: beta-ketoacyl-[acyl-carrier-protein] synthase III (EC 2.3.1.180). Genes: fabH (FHR84_003179, A0A852YZ20)
  malonyl-[ACP] + acetyl-CoA + H(+) = 3-oxobutanoyl-[ACP] + CO2 + CoA [RHEA:12080]
Member: beta-ketoacyl-[acyl-carrier-protein] synthase I (EC 2.3.1.41); beta-ketoacyl-[acyl-carrier-protein] synthase II (EC 2.3.1.179). Genes: FHR84_003177 (A0A852Z251)
  a fatty acyl-[ACP] + malonyl-[ACP] + H(+) = a 3-oxoacyl-[ACP] + holo-[ACP] + CO2 [RHEA:22836]
  (9Z)-hexadecenoyl-[ACP] + malonyl-[ACP] + H(+) = 3-oxo-(11Z)-octadecenoyl-[ACP] + holo-[ACP] + CO2 [RHEA:55040]
Other members. Genes: FHR84_001466 (A0A852YSD2), acpP (FHR84_003178, A0A852Z0W3), FHR84_004305 (A0A852ZFY9)
